# RNA processing > organelle machinery > RNA modification > C-to-U RNA editing > PPR-type RNA editing factor activities > RNA editing factor (MEF18)

Organism: Medicago truncatula
Source: MapMan bin assignment (PLAZA 5.0)

Genes assigned to this bin (1):
- Medtr2g021710

Identifier: 16.11.3.3.4.13
Parent bin: RNA processing > organelle machinery > RNA modification > C-to-U RNA editing > PPR-type RNA editing factor activities
